EMBL GEMs Rhodoferax antarcticus DSM 24876: Arginine and proline metabolism
Organism: Rhodoferax antarcticus DSM 24876
32 reactions and 27 genes.
The model file names no subsystems; reactions are grouped by the subsystem or pathway that their identifiers have in BiGG, VMH, KEGG or MetaCyc, so a group may be only a fragment of its pathway.

1. Acetylornithine deacetylase, EC 3.5.1.16
   N2-Acetyl-L-ornithine + H2O → Acetate + Ornithine  (cytosol)

2. Ornithine carbamoyltransferase, EC 2.1.3.3
   Carbamoyl phosphate + Ornithine ⇌ L-Citrulline + H+ + Phosphate  (cytosol)
   Genes: WP_083633918.1

3. Argininosuccinate synthase, EC 6.3.4.5
   L-Aspartate + ATP + L-Citrulline → AMP + N(omega)-(L-Arginino)succinate + H+ + Diphosphate  (cytosol)
   Genes: WP_075587834.1

4. Argininosuccinate lyase, EC 4.3.2.1
   N(omega)-(L-Arginino)succinate ⇌ L-Arginine + Fumarate  (cytosol)
   Genes: WP_075587834.1 or WP_075588114.1

5. Arginine decarboxylase, EC 4.1.1.19
   L-Arginine + H+ → Agmatine + CO2  (cytosol)
   Genes: WP_075587684.1

6. Agmatinase, EC 3.5.3.11
   Agmatine + H2O → Putrescine + Urea  (cytosol)
   Genes: WP_075585401.1 or WP_075587388.1

7. Putrescine Transaminase, EC 2.6.1.82
   2-Oxoglutarate + Putrescine → 4-Aminobutanal + L-Glutamate  (cytosol)

8. N-acetylglutamate synthase, EC 2.3.1.1
   Acetyl-CoA + L-Glutamate → N-Acetyl-L-glutamate + CoA + H+  (cytosol)
   Genes: WP_075584836.1 or WP_075586862.1

9. Acetylglutamate kinase, EC 2.7.2.8
   N-Acetyl-L-glutamate + ATP → N-Acetyl-L-glutamyl 5-phosphate + ADP  (cytosol)
   Genes: WP_075585165.1

10. N-acetyl-g-glutamyl-phosphate reductase, EC 1.2.1.38
   N-Acetyl-L-glutamate 5-semialdehyde + NADP+ + Phosphate ⇌ N-Acetyl-L-glutamyl 5-phosphate + H+ + NADPH  (cytosol)
   Genes: WP_075585849.1

11. Acetylornithine transaminase, EC 2.6.1.11
   N2-Acetyl-L-ornithine + 2-Oxoglutarate ⇌ N-Acetyl-L-glutamate 5-semialdehyde + L-Glutamate  (cytosol)
   Genes: WP_075586874.1

12. Glutamate 5-kinase, EC 2.7.2.11
   ATP + L-Glutamate → ADP + L-Glutamate 5-phosphate  (cytosol)
   Genes: WP_075586380.1

13. Glutamate-5-semialdehyde dehydrogenase, EC 1.2.1.41
   L-Glutamate 5-phosphate + H+ + NADPH → L-Glutamate 5-semialdehyde + NADP+ + Phosphate  (cytosol)
   Genes: WP_075585267.1

14. L-glutamate 5-semialdehyde dehydratase (spontaneous)
   L-Glutamate 5-semialdehyde → 1-Pyrroline-5-carboxylate + H+ + H2O  (cytosol)
   Genes: none (spontaneous)

15. 1-pyrroline-5-carboxylate dehydrogenase, EC 1.5.1.12
   1-Pyrroline-5-carboxylate + 2 H2O + NAD+ → L-Glutamate + H+ + NADH  (cytosol)
   Genes: WP_075585402.1

16. 2-keto-4-methylthiobutyrate transamination, EC 2.6.1.5, 2.6.1.57
   L-Glutamate + 2-keto-4-methylthiobutyrate → 2-Oxoglutarate + L-Methionine  (cytosol)
   Genes: WP_075587090.1

17. 4-aminobutyrate transaminase, EC 2.6.1.19
   4-Aminobutanoate + 2-Oxoglutarate → L-Glutamate + Succinic semialdehyde  (cytosol)
   Genes: WP_075586874.1 or WP_075587619.1

18. Succinate-semialdehyde dehydrogenase (NAD), EC 1.2.1.24
   H2O + NAD+ + Succinic semialdehyde → 2 H+ + NADH + Succinate  (cytosol)
   Genes: WP_075587620.1

19. Succinate-semialdehyde dehydrogenase (NADP), EC 1.2.1.79
   H2O + NADP+ + Succinic semialdehyde → 2 H+ + NADPH + Succinate  (cytosol)
   Genes: WP_075587620.1

20. Pyrroline-5-carboxylate reductase, EC 1.5.1.2
   1-Pyrroline-5-carboxylate + 2 H+ + NADPH → NADP+ + L-Proline  (cytosol)
   Genes: WP_075585458.1

21. Proline dehydrogenase, EC 1.5.99.8
   FAD + L-Proline → 1-Pyrroline-5-carboxylate + FADH2 + H+  (cytosol)
   Genes: WP_075585402.1

22. L Arginine pyruvate transaminase, EC 2.6.1.84
   L-Arginine + Pyruvate ⇌ L-Alanine + 2-Oxoarginine  (cytosol)
   Genes: WP_075585044.1

23. Oxoarginine decarboxylase, EC 4.1.1.75
   H+ + 2-Oxoarginine → CO2 + 4-Guanidinobutanal  (cytosol)

24. 4 Guanidinobutanoate, EC 1.2.1.54
   H2O + NAD+ + 4-Guanidinobutanal → 2 H+ + NADH + 4 Guanidinobutanoate  (cytosol)
   Genes: WP_075587394.1

25. 4-Guanidinobutanoate amidinohydrolase, EC 3.5.3.7
   H2O + 4 Guanidinobutanoate → 4-Aminobutanoate + Urea  (cytosol)

26. Ornithine cyclodeaminase, EC 4.3.1.12
   Ornithine → Ammonium + L-Proline  (cytosol)
   Genes: WP_075585299.1

27. Aminopeptidase (pro-gly)
   H2O + L-Prolinylglycine → Glycine + L-Proline  (cytosol)
   Genes: WP_075587496.1 or WP_075587850.1

28. Carbamoyl-phosphate synthase (glutamine-hydrolysing), EC 6.3.5.5
   2 ATP + L-Glutamine + H2O + Bicarbonate → 2 ADP + Carbamoyl phosphate + L-Glutamate + 2 H+ + Phosphate  (cytosol)
   Genes: WP_075587629.1 or WP_075587631.1 or (WP_075587629.1 and WP_075587631.1)

29. 5-methylthioribose kinase, EC 2.7.1.100
   5-Methylthio-D-ribose + ATP → ADP + H+ + 5-Methylthio-5-deoxy-D-ribose 1-phosphate  (cytosol)
   Genes: WP_075585758.1

30. 5-methylthioribose-1-phosphate isomerase, EC 5.3.1.23
   5-Methylthio-5-deoxy-D-ribose 1-phosphate ⇌ 5-Methylthio-5-deoxy-D-ribulose 1-phosphate  (cytosol)
   Genes: WP_075585758.1 or WP_075585893.1

31. 5-Methylthio-5-deoxy-D-ribulose 1-phosphate dehydratase, EC 4.2.1.109
   5-Methylthio-5-deoxy-D-ribulose 1-phosphate → H2O + 2,3-diketo-5-methylthio-1-phosphopentane  (cytosol)

32. 2 3 diketo 5 methylthio 1 phosphopentane degradation reaction
   3 H2O + 2,3-diketo-5-methylthio-1-phosphopentane → Formate + 6 H+ + Phosphate + 2-keto-4-methylthiobutyrate  (cytosol)